One subsystem of AGORA2 Enterobacter aerogenes ERR2221162, a genome-scale metabolic model of Enterobacter aerogenes ERR2221162, version 2.01: 18 reactions and 8 genes.

reaction | equation | compartment | EC | gene rule | PMID
Hydrolysis of L-alanyl-L-aspartate | L-alanyl-L-aspartate + H2O ⇌ L-alanine + L-aspartate | cytosol | 3.4.11.23 | ERR2221162.contigs.RAST.CDS.1388 or (ERR2221162.contigs.RAST.CDS.1968 or ERR2221162.contigs.RAST.CDS.3091) or ERR2221162.contigs.RAST.CDS.2927 or ERR2221162.contigs.RAST.CDS.12 or ERR2221162.contigs.RAST.CDS.1825 or ERR2221162.contigs.RAST.CDS.1930 or (ERR2221162.contigs.RAST.CDS.1825 or ERR2221162.contigs.RAST.CDS.2967) | -
Hydrolysis of L-alanyl-L-glutamine | L-alanyl-L-glutamine + H2O ⇌ L-alanine + L-glutamine | cytosol | 3.4.11.23 | ERR2221162.contigs.RAST.CDS.1388 or (ERR2221162.contigs.RAST.CDS.3091 or ERR2221162.contigs.RAST.CDS.1968) or ERR2221162.contigs.RAST.CDS.2927 or ERR2221162.contigs.RAST.CDS.12 or ERR2221162.contigs.RAST.CDS.1825 or ERR2221162.contigs.RAST.CDS.1930 or (ERR2221162.contigs.RAST.CDS.2967 or ERR2221162.contigs.RAST.CDS.1825) | -
Hydrolysis of L-alanyl-L-glutamate | L-alanyl-L-glutamate + H2O ⇌ L-alanine + L-glutamate | cytosol | 3.4.11.23 | ERR2221162.contigs.RAST.CDS.1388 or (ERR2221162.contigs.RAST.CDS.3091 or ERR2221162.contigs.RAST.CDS.1968) or ERR2221162.contigs.RAST.CDS.2927 or ERR2221162.contigs.RAST.CDS.12 or ERR2221162.contigs.RAST.CDS.1825 or ERR2221162.contigs.RAST.CDS.1930 or (ERR2221162.contigs.RAST.CDS.1825 or ERR2221162.contigs.RAST.CDS.2967) | -
Hydrolysis of L-alanylglycine | L-alanylglycine + H2O ⇌ L-alanine + Glycine | cytosol | 3.4.11.23 | ERR2221162.contigs.RAST.CDS.1388 or (ERR2221162.contigs.RAST.CDS.3091 or ERR2221162.contigs.RAST.CDS.1968) or ERR2221162.contigs.RAST.CDS.2927 or ERR2221162.contigs.RAST.CDS.12 or ERR2221162.contigs.RAST.CDS.1825 or ERR2221162.contigs.RAST.CDS.1930 or (ERR2221162.contigs.RAST.CDS.1825 or ERR2221162.contigs.RAST.CDS.2967) | -
Hydrolysis of L-alanyl-L-histidine | L-alanyl-L-histidine + H2O ⇌ L-alanine + L-histidine | cytosol | 3.4.11.23 | ERR2221162.contigs.RAST.CDS.1388 or (ERR2221162.contigs.RAST.CDS.3091 or ERR2221162.contigs.RAST.CDS.1968) or ERR2221162.contigs.RAST.CDS.2927 or ERR2221162.contigs.RAST.CDS.12 or ERR2221162.contigs.RAST.CDS.1825 or ERR2221162.contigs.RAST.CDS.1930 or (ERR2221162.contigs.RAST.CDS.1825 or ERR2221162.contigs.RAST.CDS.2967) | -
Hydrolysis of L-alanyl-L-leucine | L-alanyl-L-leucine + H2O ⇌ L-alanine + L-leucine | cytosol | 3.4.11.23 | ERR2221162.contigs.RAST.CDS.1388 or (ERR2221162.contigs.RAST.CDS.1968 or ERR2221162.contigs.RAST.CDS.3091) or ERR2221162.contigs.RAST.CDS.2927 or ERR2221162.contigs.RAST.CDS.12 or ERR2221162.contigs.RAST.CDS.1825 or ERR2221162.contigs.RAST.CDS.1930 or (ERR2221162.contigs.RAST.CDS.2967 or ERR2221162.contigs.RAST.CDS.1825) | -
Hydrolysis of L-alanyl-L-threonine | L-alanyl-L-threonine + H2O ⇌ L-alanine + L-threonine | cytosol | 3.4.11.23 | ERR2221162.contigs.RAST.CDS.1388 or (ERR2221162.contigs.RAST.CDS.1968 or ERR2221162.contigs.RAST.CDS.3091) or ERR2221162.contigs.RAST.CDS.2927 or ERR2221162.contigs.RAST.CDS.12 or ERR2221162.contigs.RAST.CDS.1825 or ERR2221162.contigs.RAST.CDS.1930 or (ERR2221162.contigs.RAST.CDS.2967 or ERR2221162.contigs.RAST.CDS.1825) | -
Hydrolysis of L-methionyl-L-alanine | H2O + L-methionyl-L-alanine ⇌ L-alanine + L-methionine | cytosol | 3.4.11.23 | ERR2221162.contigs.RAST.CDS.1388 or (ERR2221162.contigs.RAST.CDS.1968 or ERR2221162.contigs.RAST.CDS.3091) or ERR2221162.contigs.RAST.CDS.2927 or ERR2221162.contigs.RAST.CDS.12 or ERR2221162.contigs.RAST.CDS.1825 or ERR2221162.contigs.RAST.CDS.1930 or (ERR2221162.contigs.RAST.CDS.1825 or ERR2221162.contigs.RAST.CDS.2967) | -
Hydrolysis of Glycyl-L-methionine | Glycyl-L-methionine + H2O ⇌ Glycine + L-methionine | cytosol | 3.4.11.23 | ERR2221162.contigs.RAST.CDS.1388 or (ERR2221162.contigs.RAST.CDS.1968 or ERR2221162.contigs.RAST.CDS.3091) or ERR2221162.contigs.RAST.CDS.2927 or ERR2221162.contigs.RAST.CDS.12 or ERR2221162.contigs.RAST.CDS.1825 or ERR2221162.contigs.RAST.CDS.1930 or (ERR2221162.contigs.RAST.CDS.2967 or ERR2221162.contigs.RAST.CDS.1825) | -
Hydrolysis of Glycyl-L-asparagine | Glycyl-L-asparagine + H2O ⇌ L-asparagine + Glycine | cytosol | 3.4.11.23 | ERR2221162.contigs.RAST.CDS.1388 or (ERR2221162.contigs.RAST.CDS.3091 or ERR2221162.contigs.RAST.CDS.1968) or ERR2221162.contigs.RAST.CDS.2927 or ERR2221162.contigs.RAST.CDS.12 or ERR2221162.contigs.RAST.CDS.1825 or ERR2221162.contigs.RAST.CDS.1930 or (ERR2221162.contigs.RAST.CDS.2967 or ERR2221162.contigs.RAST.CDS.1825) | -
Hydrolysis of Glycyl-L-aspartate | Glycyl-L-aspartate + H2O ⇌ L-aspartate + Glycine | cytosol | 3.4.11.23 | ERR2221162.contigs.RAST.CDS.1388 or (ERR2221162.contigs.RAST.CDS.1968 or ERR2221162.contigs.RAST.CDS.3091) or ERR2221162.contigs.RAST.CDS.2927 or ERR2221162.contigs.RAST.CDS.12 or ERR2221162.contigs.RAST.CDS.1825 or ERR2221162.contigs.RAST.CDS.1930 or (ERR2221162.contigs.RAST.CDS.2967 or ERR2221162.contigs.RAST.CDS.1825) | -
Hydrolysis of Glycyl-L-glutamine | Glycyl-L-glutamine + H2O ⇌ L-glutamine + Glycine | cytosol | 3.4.11.23 | ERR2221162.contigs.RAST.CDS.1388 or (ERR2221162.contigs.RAST.CDS.3091 or ERR2221162.contigs.RAST.CDS.1968) or ERR2221162.contigs.RAST.CDS.2927 or ERR2221162.contigs.RAST.CDS.12 or ERR2221162.contigs.RAST.CDS.1825 or ERR2221162.contigs.RAST.CDS.1930 or (ERR2221162.contigs.RAST.CDS.1825 or ERR2221162.contigs.RAST.CDS.2967) | -
Hydrolysis of Glycyl-L-glutamate | Glycyl-L-glutamate + H2O ⇌ L-glutamate + Glycine | cytosol | 3.4.11.23 | ERR2221162.contigs.RAST.CDS.1388 or (ERR2221162.contigs.RAST.CDS.1968 or ERR2221162.contigs.RAST.CDS.3091) or ERR2221162.contigs.RAST.CDS.2927 or ERR2221162.contigs.RAST.CDS.12 or ERR2221162.contigs.RAST.CDS.1825 or ERR2221162.contigs.RAST.CDS.1930 or (ERR2221162.contigs.RAST.CDS.1825 or ERR2221162.contigs.RAST.CDS.2967) | -
Hydrolysis of Glycylleucine | Glycylleucine + H2O ⇌ Glycine + L-leucine | cytosol | 3.4.11.2 | ERR2221162.contigs.RAST.CDS.1388 or (ERR2221162.contigs.RAST.CDS.1968 or ERR2221162.contigs.RAST.CDS.3091) or ERR2221162.contigs.RAST.CDS.2927 or ERR2221162.contigs.RAST.CDS.12 or ERR2221162.contigs.RAST.CDS.1825 or ERR2221162.contigs.RAST.CDS.1930 or (ERR2221162.contigs.RAST.CDS.1825 or ERR2221162.contigs.RAST.CDS.2967) | -
Hydrolysis of Glycylphenylalanine | Glycylphenylalanine + H2O ⇌ Glycine + L-phenylalanine | cytosol | 3.4.11.2 | ERR2221162.contigs.RAST.CDS.1388 or (ERR2221162.contigs.RAST.CDS.3091 or ERR2221162.contigs.RAST.CDS.1968) or ERR2221162.contigs.RAST.CDS.2927 or ERR2221162.contigs.RAST.CDS.12 or ERR2221162.contigs.RAST.CDS.1825 or ERR2221162.contigs.RAST.CDS.1930 or (ERR2221162.contigs.RAST.CDS.2967 or ERR2221162.contigs.RAST.CDS.1825) | -
Hydrolysis of Prolylglycine | Glycylproline + H2O ⇌ Glycine + L-proline | cytosol | 3.4.13.18 | ERR2221162.contigs.RAST.CDS.1388 or (ERR2221162.contigs.RAST.CDS.1968 or ERR2221162.contigs.RAST.CDS.3091) or ERR2221162.contigs.RAST.CDS.2927 or ERR2221162.contigs.RAST.CDS.12 or ERR2221162.contigs.RAST.CDS.1825 or ERR2221162.contigs.RAST.CDS.1930 or (ERR2221162.contigs.RAST.CDS.1825 or ERR2221162.contigs.RAST.CDS.2967) | -
Hydrolysis of Glycyl-L-tyrosine | Glycyl-L-tyrosine + H2O ⇌ Glycine + L-tyrosine | cytosol | 3.4.11.23 | ERR2221162.contigs.RAST.CDS.1388 or (ERR2221162.contigs.RAST.CDS.3091 or ERR2221162.contigs.RAST.CDS.1968) or ERR2221162.contigs.RAST.CDS.2927 or ERR2221162.contigs.RAST.CDS.12 or ERR2221162.contigs.RAST.CDS.1825 or ERR2221162.contigs.RAST.CDS.1930 or (ERR2221162.contigs.RAST.CDS.1825 or ERR2221162.contigs.RAST.CDS.2967) | -
Gly-Cys aminopeptidase | Gly-Cys + H2O → L-cysteine + Glycine | cytosol | - | ERR2221162.contigs.RAST.CDS.1388 or (ERR2221162.contigs.RAST.CDS.1968 or ERR2221162.contigs.RAST.CDS.3091) or ERR2221162.contigs.RAST.CDS.2927 or ERR2221162.contigs.RAST.CDS.12 or ERR2221162.contigs.RAST.CDS.1825 or ERR2221162.contigs.RAST.CDS.1930 or (ERR2221162.contigs.RAST.CDS.2967 or ERR2221162.contigs.RAST.CDS.1825) | -

Subsystem: Peptide metabolism